Organism: Zea mays
Source: MapMan bin assignment (MapMan store resource 537)

Genes assigned to this bin (3):
- LOC100191864 (uncharacterized LOC100191864)
- LOC100274104 (putative rnase H family protein)
- LOC100278534 (uncharacterized LOC100278534)

MapMan bin: RNA biosynthesis > RNA polymerase II-dependent transcription > transcription termination > R-loop removal > ribonuclease (RNH1)
Identifier: 15.3.6.2.2
Parent bin: RNA biosynthesis > RNA polymerase II-dependent transcription > transcription termination > R-loop removal
